Synthesis of ceramides and 1-deoxyceramides
Pan troglodytes pathway, WikiPathways WP5194
This pathway was inferred from Homo sapiens pathway WP5194.gpml (WP5194_r134708) with a 96.0% conversion rate.
Classified as: ceramide signaling pathway; lacto-series glycosphingolipid metabolic pathway; animal cell; sphingolipid biosynthetic pathway

Synthesis of ceramides and 1-deoxyceramides from serine and alanine, respectively, including the synthesis of complex glycosphingolipids in humans. Multiple complex sphingolipid synthesis reactions were added to improve pathway versatility. 1-Deoxyceramide synthesis shows many similarities with ceramide synthesis but has much less documentation, hence this comprehensive figure.

How the pathway is wired (the order is not curated; it follows the arrows of the diagram):
1. Alanine is converted to 1-Deoxy-3-ketosphinganine (catalysed by SPTLC1; bound by Palmitoyl-CoA)
2. 1-Deoxy-3-ketosphinganine is converted to 1-deoxysphinganine (catalysed by KDSR)
3. 1-deoxysphinganine is converted to 1-Deoxydihydroceramide (catalysed by (CERS4, CERS1, CERS2, CERS3, CERS5, CERS6, [Serine metabolism]))
4. 1-Deoxydihydroceramide is converted to 1-deoxysphinganine (catalysed by ASAH1)
5. 1-Deoxydihydroceramide is converted to 1-Deoxyceramide (catalysed by DES)
6. 1-Deoxyceramide is converted to 1-Deoxysphingosine (catalysed by (CERS4, CERS1, CERS2, CERS3, CERS5, CERS6))
7. 1-Deoxysphingosine is converted to 1-Deoxyceramide (catalysed by ASAH1)
8. Serine is converted to 3-Ketosphinganine (catalysed by SPTLC1; bound by Palmitoyl-CoA)
9. 3-Ketosphinganine is converted to Sphinganine (catalysed by KDSR)
10. Sphinganine is converted to Dihydroceramide (catalysed by (CERS4, CERS1, CERS2, CERS3, CERS5, CERS6, [Serine metabolism]))
11. Dihydroceramide is converted to Sphinganine (catalysed by ASAH1)
12. Dihydroceramide is converted to Ceramide (catalysed by DES)
13. Ceramide is converted to Glucosylceramide (catalysed by UGCG)
14. Ceramide is converted to Sphingomyelin (catalysed by (SGMS2, SGMS1))
15. Ceramide is converted to 1-O-acyl-ceramide (catalysed by DGAT1)
16. Ceramide is converted to Sphingosine (catalysed by (CERS4, CERS1, CERS2, CERS3, CERS5, CERS6))
17. Ceramide is converted to CerP(d18:1/16:0) (catalysed by CERK)
18. Ceramide is converted to Galactosylceramide (catalysed by UGT8)
19. Glucosylceramide is converted to Lactosylceramide (catalysed by B4GALT1)
20. Lactosylceramide is converted to Lc3Cer (catalysed by B3GNT5)
21. Lactosylceramide is converted to Isogloboside iGb3Cer (catalysed by A3GALT2)
22. Lactosylceramide is converted to GA2 (catalysed by B4GALNT1)
23. Lactosylceramide is converted to Globoside Gb3Cer (catalysed by A4GALT)
24. Sphingosine is converted to Ceramide (catalysed by ASAH1)
25. Sphingosine is converted to Sphingosine-1-phosphate (catalysed by S1P)
26. Sphingosine-1-phosphate is converted to Sphingosine (catalysed by SPHK1)
27. Sphingosine-1-phosphate cleaves Phosphoethanolamine (catalysed by S1P lyase; this step cleaves Hexadecenal)
28. Galactosylceramide cleaves Sulphatide (this step cleaves Ganglioside GM4)

Also drawn, without a connecting line: CERS1; CERS2; CERS3; CERS5; CERS4; CERS6; SGMS1; SGMS2

Members (22): CERS4, UGT8, UGCG, B3GNT5, KDSR, SPTLC1, DGAT1, B4GALNT1, CERK, ASAH1, A4GALT, CERS1, A3GALT2, SGMS2, CERS2, SPHK1, SGMS1, CERS3, DES, B4GALT1, CERS5, CERS6

Compounds: Alanine (CHEBI:16449), Ceramide (CHEBI:52639), Sphingosine-1-phosphate (CHEBI:37550), 3-Ketosphinganine (CHEBI:17862), Hexadecenal (HMDB0060482), Serine (CHEBI:17822), Lc3Cer (HMDB0062485), 1-O-acyl-ceramide (CHEBI:133444), Phosphoethanolamine (CHEBI:17553), GA2 (CHEBI:36774), CerP(d18:1/16:0) (CHEBI:72963), Ganglioside GM4 (CHEBI:27499), Sulphatide (CHEBI:18318), Sphinganine (HMDB0000269), Sphingosine (HMDB0000252), Dihydroceramide (HMDB0006752), Galactosylceramide (CHEBI:18390), Lactosylceramide (CHEBI:134507), Globoside Gb3Cer (CHEBI:88154), S1P (CHEBI:37550), Sphingomyelin (CHEBI:62490), Palmitoyl-CoA (CHEBI:15525), Glucosylceramide (CHEBI:18368), Isogloboside iGb3Cer (CHEBI:140817), 1-Deoxyceramide (CHEBI:52639), 1-Deoxy-3-ketosphinganine (CHEBI:17862), 1-deoxysphinganine (CHEBI:67109), 1-Deoxysphingosine (HMDB0000252), 1-Deoxydihydroceramide (HMDB0006752)

Linked pathways: Sphingolipid metabolism overview; Sphingolipid pathway; Serine metabolism
Notes on components:
- DGAT1: Uncertain, source material did not specify what protein isoform is responsible for this reaction.
Literature for components:
- UGT8: PMID 29602400
- GA2: PMID 29602400
- CerP(d18:1/16:0): PMID 29602400
- KDSR: PMID 33630410
- SPTLC1: PMID 33630410
- DGAT1: PMID 29602400
- CERK: PMID 29602400
- ASAH1: PMID 33630410
- S1P: PMID 33630410
- DES: PMID 33630410
- 1-Deoxyceramide: PMID 33630410
- 1-Deoxy-3-ketosphinganine: PMID 33630410
- 1-Deoxysphingosine: PMID 33630410
- 1-Deoxydihydroceramide: PMID 33630410
- B4GALT1: PMID 33673027
References:
- Sen P et al. (2021) 1-Deoxyceramides - Key players in lipotoxicity and progression to type 2 diabetes? Acta Physiol (Oxf). PMID 33630410
- Chatterjee S et al. (2021) Convergence: Lactosylceramide-Centric Signaling Pathways Induce Inflammation, Oxidative Stress, and Other Phenotypic Outcomes. Int J Mol Sci. PMID 33673027
- Shayman JA . PMID 29602400